One subsystem of EMBL GEMs Grimontia indica AK16, a genome-scale metabolic model of Grimontia indica AK16: 6 reactions and 5 genes.
The model file names no subsystems; reactions are grouped by the subsystem or pathway that their identifiers have in BiGG, VMH, KEGG or MetaCyc, so a group may be only a fragment of its pathway.

1. Lysine oxygenase, EC 1.13.12.2
   L-Lysine + O2 -> CO2 + H+ + H2O + 5-Aminopentanamide  (cytosol)

2. APENTAMAH, EC 3.5.1.30
   H2O + 5-Aminopentanamide -> 5-Aminopentanoate + Ammonia  (cytosol)

3. 5-aminopentanoate:2-oxoglutarate aminotransferase, EC 2.6.1.48
   2-Oxoglutarate + 5-Aminopentanoate <-> L-Glutamate + 5-Oxopentanoate  (cytosol)
   Genes: WP_002540635.1

4. Glutarate-semialdehyde:NAD+ oxidoreductase, EC 1.2.1.20
   H2O + NAD+ + 5-Oxopentanoate -> 2 H+ + NADH + Glutarate  (cytosol)
   Genes: WP_002535146.1 or WP_002537692.1 or WP_002540637.1

5. Glutaryl-CoA synthetase, EC 6.2.1.6
   ATP + CoA + Glutarate -> ADP + Phosphate + Glutaryl-CoA  (cytosol)
   Genes: WP_002539560.1

6. Glutaryl-CoA dehydrogenase (citosol), EC 1.3.99.7
   FAD + H+ + Glutaryl-CoA -> Crotonoyl-CoA + CO2 + FADH2  (cytosol)

Genes: WP_002540635.1, WP_002539560.1, WP_002535146.1, WP_002537692.1, WP_002540637.1

Subsystem: Lysine metabolism